Organism: Quercus lobata
Source: MapMan bin assignment (PLAZA 5.0)

Genes assigned to this bin (1):
- ENO1 (enolase 1)

MapMan bin: Carbohydrate metabolism > plastidial glycolysis > enolase
Identifier: 3.12.7
Parent bin: Carbohydrate metabolism > plastidial glycolysis
